# RNA processing > pre-RNA splicing > U2-type-intron-specific major spliceosome > U4/U6 U5 small nuclear ribonucleoprotein particle (snRNP) > protein factor (SNU23)

Organism: Lotus japonicus
Source: MapMan bin assignment (MapMan store resource 543)

Genes assigned to this bin (1):
- lotjagi1g1v0747900

Identifier: 16.1.1.5.2
Parent bin: RNA processing > pre-RNA splicing > U2-type-intron-specific major spliceosome > U4/U6 U5 small nuclear ribonucleoprotein particle (snRNP)
